A KEGG organism pathway
Organism: Hydrogenobaculum sp. Y04AAS1 (Prokaryotes > Bacteria > Aquificota > Hydrogenobaculum)
The steps and any description are KEGG's general ones. This genome's genes are matched to them by orthology.

[Reaction sequence 1]
(1) L-Glutamate => N-Acetyl-L-glutamate. Acetyl-CoA + L-Glutamate <=> CoA + N-Acetyl-L-glutamate (R00259, EC 2.3.1.1). Catalysed by amino-acid N-acetyltransferase: HY04AAS1_1095; glutamate N-acetyltransferase / amino-acid N-acetyltransferase: HY04AAS1_0491.
(2) N-Acetyl-L-glutamate => N-Acetyl-L-glutamate 5-phosphate. ATP + N-Acetyl-L-glutamate <=> ADP + N-Acetyl-L-glutamate 5-phosphate (R02649, EC 2.7.2.8). Catalysed by acetylglutamate kinase: HY04AAS1_0327.
(3) N-Acetyl-L-glutamate 5-phosphate => N-Acetyl-L-glutamate 5-semialdehyde. N-Acetyl-L-glutamate 5-semialdehyde + Orthophosphate + NADP+ <=> N-Acetyl-L-glutamate 5-phosphate + NADPH + H+ (R03443, EC 1.2.1.38). Catalysed by N-acetyl-gamma-glutamyl-phosphate reductase: HY04AAS1_1005.
(4) N-Acetyl-L-glutamate 5-semialdehyde => N-Acetylornithine. N-Acetylornithine + 2-Oxoglutarate <=> N-Acetyl-L-glutamate 5-semialdehyde + L-Glutamate (R02283, EC 2.6.1.11). Catalysed by acetylornithine/N-succinyldiaminopimelate aminotransferase: HY04AAS1_1371.
(5) N-Acetylornithine <=> L-Ornithine. N-Acetylornithine + L-Glutamate <=> L-Ornithine + N-Acetyl-L-glutamate (R02282, EC 2.3.1.35). Catalysed by glutamate N-acetyltransferase / amino-acid N-acetyltransferase: HY04AAS1_0491.

[Reaction sequence 2]
(1) Carbamoyl phosphate + L-Ornithine => L-Citrulline. Carbamoyl phosphate + L-Ornithine <=> Orthophosphate + L-Citrulline (R01398, EC 2.1.3.3). Catalysed by ornithine carbamoyltransferase: HY04AAS1_1002.
(2) L-Citrulline + L-Aspartate => N-(L-Arginino)succinate. ATP + L-Citrulline + L-Aspartate <=> AMP + Diphosphate + N-(L-Arginino)succinate (R01954, EC 6.3.4.5). Catalysed by argininosuccinate synthase: HY04AAS1_0485.
(3) N-(L-Arginino)succinate => L-Arginine + Fumarate. N-(L-Arginino)succinate <=> Fumarate + L-Arginine (R01086, EC 4.3.2.1). Catalysed by argininosuccinate lyase: HY04AAS1_0158.

[Reaction sequence 3 (genes listed for only part of it)]
(1) Ammonia => L-Glutamine. ATP + L-Glutamate + Ammonia <=> ADP + Orthophosphate + L-Glutamine (R00253, EC 6.3.1.2). Catalysed by glutamine synthetase: HY04AAS1_0131.
(2) L-Glutamine => Carbamoyl phosphate. 2 ATP + L-Glutamine + HCO3- + H2O <=> 2 ADP + Orthophosphate + L-Glutamate + Carbamoyl phosphate (R00575, EC 6.3.5.5). Catalysed by carbamoyl-phosphate synthase large subunit: HY04AAS1_0554, HY04AAS1_1120; carbamoyl-phosphate synthase small subunit: HY04AAS1_0951.
(3) Carbamoyl phosphate => L-Citrulline. Reaction R01398 (HY04AAS1_1002), as in step 1 of reaction sequence 2.
(4) L-Citrulline => N-(L-Arginino)succinate. Reaction R01954 (HY04AAS1_0485), as in step 2 of reaction sequence 2.
(5) N-(L-Arginino)succinate => L-Arginine. Reaction R01086 (HY04AAS1_0158), as in step 3 of reaction sequence 2.
(6) L-Arginine => CO2 + Ammonia. Reaction R13308. No gene is listed for this step.

[Further reactions]
- L-Glutamine => Ammonia. L-Glutamine + H2O <=> L-Glutamate + Ammonia (R00256, EC 3.5.1.2, 6.3.5.5). Catalysed by carbamoyl-phosphate synthase large subunit: HY04AAS1_0554, HY04AAS1_1120; carbamoyl-phosphate synthase small subunit: HY04AAS1_0951; phosphoribosylformylglycinamidine synthase subunit PurQ / glutaminase: HY04AAS1_0559.
- 2-Oxoglutarate => L-Glutamate. L-Aspartate + 2-Oxoglutarate <=> Oxaloacetate + L-Glutamate (R00355, EC 2.6.1.1). Catalysed by aspartate aminotransferase: HY04AAS1_0429.

The pathway described above: Arginine biosynthesis - Hydrogenobaculum sp. Y04AAS1
KEGG pathway hya00220
Class: Metabolism > Amino acid metabolism

[Modules complete in this genome]
- Ornithine biosynthesis, glutamate => ornithine (M00028)
- Arginine biosynthesis, ornithine => arginine (M00844)
